Methionine biosynthesis II

Organism: Eucalyptus grandis
Source: Plant Reactome R-EGR-1119400; GO: L-methionine biosynthetic process (GO:0071265)

Inferred computationally, by protein orthology, from the curated rice pathway; names of forms and residue numbers follow that pathway's proteins.

Part of: Amino acid biosynthesis

Steps, following the curated links (steps without a link are placed after those that make their inputs):

(1) cystathionine beta-lyase
Reaction: H2O + CYSTA -> L-homocysteine + NH3 + PYR
Takes place in: plastid stroma
Enzyme or catalyst: aminotransferase (LOC_OS11G35040.1) [cytosol]
Where:
  CYSTA = cystathionine
  PYR = pyruvate
  aminotransferase (LOC_OS11G35040.1) = any of Homologues of aminotransferase / tyrosine transaminase, LOC104444253
  Homologues of aminotransferase / tyrosine transaminase = any of LOC104440906, LOC104440877, LOC104440927, LOC104456865, LOC104448486
Leads to: step 2, step 3

(2) 5-methyltetrahydropteroyltriglutamate--homocysteine S-methyltransferase
Reaction: LHCYS + 5-methyltetrahydropteroyltri-L-glutamate -> L-Met + tetrahydropteroyltri-L-glutamate
Takes place in: cytosol
Enzyme or catalyst: Homologues of 5-methyltetrahydropteroyltriglutamate--homocysteine methyltransferase (LOC_OS12G42876.1), 5-methyltetrahydropteroyltriglutamate-homocysteine S-methyltransferase activity (EC 2.1.1.14)
Where:
  LHCYS = L-homocysteine
  5-methyltetrahydropteroyltri-L-glutamate = 5-methyltetrahydropteroyltri-L-glutamic acid
  L-Met = L-methionine zwitterion
  tetrahydropteroyltri-L-glutamate = tetrahydropteroyltri-L-glutamic acid
  Homologues of 5-methyltetrahydropteroyltriglutamate--homocysteine methyltransferase (LOC_OS12G42876.1) = any of EUGRSUZ_K015082, LOC104443139, LOC104430705, EUGRSUZ_L01249, LOC104427393, LOC104421390, LOC104425285, EUGRSUZ_L01251, LOC104425286, LOC104425290, LOC104425289, EUGRSUZ_L021162, LOC104421392, EUGRSUZ_L01250, EUGRSUZ_K015172
Follows, from another pathway: Adenosylhomocysteinase (in S-adenosyl-L-methionine cycle)
Leads on, in another pathway, to: Methionine adenosyltransferase (in Methionine salvage pathway)

(3) S-methyl-L-methionine+L-homocysteine->L-methionine
Reaction: LHCYS + SMM -> L-Met
Takes place in: cytosol
Enzyme or catalyst: homocysteine S-methyltransferase, S-adenosylmethionine-homocysteine S-methyltransferase activity (EC 2.1.1.10)
Where:
  SMM = S-methyl-L-methionine zwitterion
  homocysteine S-methyltransferase = any of LOC104453798, LOC104414768
Follows, from another pathway: Methionine S-methyltransferase (in S-methylmethionine cycle)
Leads on, in another pathway, to: Methionine S-methyltransferase (in S-methylmethionine cycle)

(4) homocysteine S-methyltransferase
Reaction: LHCYS + AdoMet -> AdoHcy + L-Met
Takes place in: cytosol
Enzyme or catalyst: homocysteine S-methyltransferase
Where:
  AdoMet = S-adenosyl-L-methionine zwitterion
  AdoHcy = S-adenosyl-L-homocysteine zwitterion

Genes (23): EUGRSUZ_K015082, EUGRSUZ_K015172, EUGRSUZ_L01249, EUGRSUZ_L01250, EUGRSUZ_L01251, EUGRSUZ_L021162, LOC104414768, LOC104421390, LOC104421392, LOC104425285, LOC104425286, LOC104425289, LOC104425290, LOC104427393, LOC104430705, LOC104440877, LOC104440906, LOC104440927, LOC104443139, LOC104444253, LOC104448486, LOC104453798, LOC104456865